One subsystem of Merdicola_faecigallinarum_corn_gapFilled_adapted (ParkinsonLab/Chicken_microbiome), a genome-scale metabolic model of Candidatus Merdicola faecigallinarum: 3 reactions and 1 gene.

- 2-Oxoglutarate + L-Tryptophan <=> L-Glutamate + Indolepyruvate in the cytosol. L-Tryptophan:2-oxoglutarate aminotransferase (EC 2.6.1.1, 2.6.1.57, 2.6.1.27), encoded by k141_181_36255_35191.
- 2-Oxoglutarate + L-Phenylalanine <=> L-Glutamate + Phenylpyruvate in the cytosol. L-Phenylalanine:2-oxoglutarate aminotransferase (EC 2.6.1.1, 2.6.1.57, 2.6.1.27), encoded by k141_181_36255_35191.
- 2-Oxoglutarate + 5-Hydroxy-L-tryptophan <=> L-Glutamate + 5-Hydroxyindolepyruvate in the cytosol. 5-Hydroxy-L-tryptophan:2-oxoglutarate aminotransferase (EC 2.6.1.1, 2.6.1.57, 2.6.1.27), encoded by k141_181_36255_35191.

Subsystem: L-phenylalanine degradation VI (Stickland reaction)